Nuclear Envelope (NE) Reassembly

Organism: Drosophila melanogaster
Source: Reactome R-DME-2995410; GO: mitotic nuclear membrane reassembly (GO:0007084)

Inferred computationally, by protein orthology, from the curated human pathway; names of forms and residue numbers follow that pathway's proteins.

Parent pathway: Mitotic Anaphase
Child pathways:
- Initiation of Nuclear Envelope (NE) Reformation
- Postmitotic nuclear pore complex (NPC) reformation
- Sealing of the nuclear envelope (NE) by ESCRT-III

PMID: 23498932, 29119545

Participating genes (sub-pathways included) (41): Ankle2, CHMP2B, Cdk1, CycB, Elys, Fs(2)Ket, Ist1, LBR, Ndc1, Nup107, Nup133, Nup154, Nup160, Nup188, Nup205, Nup214, Nup35, Nup37, Nup43, Nup44A, Nup75, Nup93-2, Nup98-96, Pp2A-29B, Ran, RanGAP, Rcc1, Sec13, Sirt2, Vps2, Vps20, Vps24, Vps4, baf, ball, bsd, l(2)gd1, mts, shrb, spas, tws